antheraxanthin and violaxanthin biosynthesis

Organism: Zea mays
Source: MaizeCyc Gramene table (computationally predicted pathway/genome database)

Identifier: PWY-5945
Synonyms: xanthophyll cycle; VAZ cycle; violaxanthin, antheraxanthin and zeaxanthin cycle
Pathway class: C40 Carotenoid Biosynthesis; Metabolite Interconversion
Evidence in the reference record: computational, experimental
References: PMID 12237386

Summary (from the reference record of this pathway):
General information: Carotenoids with cyclic ends are integral constituents of plants, algae and cyanobacteria photosynthetic reaction centers. Animals, including humans, cannot synthesize carotenoids, although they are an essential source of retinoids and vitamin A. These isoprenoids pigments are lipid-soluble and are involved in a variety of functions including: protection against photooxidative stress through energy-dissipation of excess light absorbed by the antenna pigments; light-harvest for photosynthesis; the prominent lutein, as well as zeaxanthin, are involved in the reduction of cataract and macular degeneration; others are exploited as coloring agents in flowers and fruits to attract pollinators (and in industry as food colorant) and agents of seed dispersal; finally they are precursors for the plant growth hormone abscisic acid and vitamin A (for a succinct review of the applications of carotenoids, see [PMID 15012246]). Carotenoids are C40 isoprenoids which consist of eight isoprene units and can be divided in two major groups: carotene and xanthophylls. Carotenes are linear or cyclized hydrocarbons such as lycopene, α-carotene and β-carotene. Xanthophylls are oxygenated derivatives (epoxy, keto or hydroxyl groups) of carotenes; for example: lutein, zeaxanthin. The carotenoid composition varies from species to species; the concentration and composition of xanthophylls are affected by light intensity and the accumulation of specific carotenoids in fruit and flower chromoplasts is a highly, developmentally regulated process [PMID 12232210, 8485401]. Important carotenoids variations are observed during fruit ripening (for review, see [PMID 10205893]). Higher plant chloroplasts typically accumulate lutein, β-carotene, violaxanthin and neoxanthin in the thylakoid membrane-bound photosystems [PMID 1885603]. β-Carotene is generally found in the reaction center where it plays a critical photoprotective role by quenching triplet chlorophyll and singlet oxygen, and can undergo rapid degradation during photooxidation. Adjacent to the reaction centers, in the core complex proteins, β-carotene and lutein can be found [PMID 1885603, 8444169]. Finally, the surrounding antenna complexes contain xanthophylls (lutein, violaxanthin and neoxanthin) [PMID 1885603, 8444169]. In the chromoplasts of ripening fruits and flower petals, and in the chloroplasts of senescing leaves, the carotenoids are found in membranes or in oil bodies or other structures within the stroma. This pathway: The epoxidation reaction of the xanthophyll cycle consists of the conversion of zeaxanthin to antheraxanthin and violaxanthin and is carried out by the zeaxanthin epoxidase. The isolated cDNA for this enzyme from tobacco was used to identify potential epoxidases of other plants. It has been demonstrated that in Arabidopsis plants defective in osmotic stress-regulated gene induction the LOS6/ABA1 gene encodes a zeaxanthin epoxidase that functions in ABA biosynthesis [PMID 11779861].

Steps:
1. H+ + antheraxanthin + L-ascorbate => zeaxanthin + dehydroascorbate + H2O (EC 1.10.99.3; RXN-7985)
   enzyme: Violaxanthin de-epoxidase, encoded by GBWI-79120, GBWI-56844
   follows step 2
2. zeaxanthin + 2 reduced ferredoxin [iron-sulfur] cluster + 2 H+ + dioxygen => antheraxanthin + 2 oxidized ferredoxin [iron-sulfur] cluster + H2O (EC 1.14.13.90; RXN-7978)
   enzyme: zeaxanthin epoxidase precursor (LOS6/ABA1)(ZEP) - also envelope?, encoded by GBWI-78713
   enzyme: Zeaxanthin epoxidase, encoded by GBWI-50132, GBWI-50131
3. H+ + violaxanthin + L-ascorbate => antheraxanthin + dehydroascorbate + H2O (EC 1.10.99.3; RXN-7984)
   enzyme: Violaxanthin de-epoxidase, encoded by GBWI-79120, GBWI-56844
   follows step 4
4. antheraxanthin + 2 reduced ferredoxin [iron-sulfur] cluster + 2 H+ + dioxygen => violaxanthin + 2 oxidized ferredoxin [iron-sulfur] cluster + H2O (EC 1.14.13.90; RXN-7979)
   enzyme: zeaxanthin epoxidase precursor (LOS6/ABA1)(ZEP) - also envelope?, encoded by GBWI-78713
   enzyme: Zeaxanthin epoxidase, encoded by GBWI-50132, GBWI-50131
   follows step 2

Genes (5): GBWI-79120, GBWI-56844, GBWI-78713, GBWI-50132, GBWI-50131
